Organism: Gossypium hirsutum
Source: MapMan bin assignment (PLAZA 5.0)

Genes assigned to this bin (6):
Gohir.A05G034200, Gohir.A07G015100, Gohir.A08G246000, Gohir.D05G035600, Gohir.D07G014800, Gohir.D08G267000

MapMan bin: Protein homeostasis > ubiquitin-proteasome system > ubiquitin-fold protein conjugation > Cullin-based ubiquitylation complexes > SKP1-CUL1-FBX (SCF) E3 ubiquitin ligase complexes > UBQ-E2-recruiting component RBX1
Identifier: 19.2.2.8.1.3
Parent bin: Protein homeostasis > ubiquitin-proteasome system > ubiquitin-fold protein conjugation > Cullin-based ubiquitylation complexes > SKP1-CUL1-FBX (SCF) E3 ubiquitin ligase complexes
